Gluconeogenesis in Kocuria turfanensis

Class: Carbohydrate biosynthesis. Proteins placed by automatic annotation (unreviewed entries).

Member: phosphoenolpyruvate carboxykinase (GTP) (EC 4.1.1.32). Genes: pckG (KTU01_13300, A0A512IC58)
  oxaloacetate + GTP = phosphoenolpyruvate + GDP + CO2 [RHEA:10388]
Member: fructose-bisphosphatase (EC 3.1.3.11). Genes: KTU01_28990 (A0A512IGE0)
  beta-D-fructose 1,6-bisphosphate + H2O = beta-D-fructose 6-phosphate + phosphate [RHEA:11064]
Member: pyruvate, water dikinase (EC 2.7.9.2). Genes: ppsA_1 (KTU01_14720, A0A512ICB9), ppsA_2 (KTU01_32430, A0A512IHG5), ppsA_3 (KTU01_36800, A0A512IIP2)
  pyruvate + ATP + H2O = phosphoenolpyruvate + AMP + phosphate + 2 H(+) [RHEA:11364]
Member: triose-phosphate isomerase (EC 5.3.1.1). Genes: tpiA (KTU01_19320, A0A512IDP3)
  D-glyceraldehyde 3-phosphate = dihydroxyacetone phosphate [RHEA:18585]
